# Biosynthesis of various other secondary metabolites - Cupriavidus necator N-1
KEGG pathway cnc00997
Organism: Cupriavidus necator N-1 (Prokaryotes > Bacteria > Betaproteobacteria > Cupriavidus)
The steps and any description are KEGG's general ones. This genome's genes are matched to them by orthology.
Class: Metabolism > Biosynthesis of other secondary metabolites

[Reactions]
O-Phospho-L-serine => N-[(2S)-2-Amino-2-carboxyethyl]-L-glutamate. O-Phospho-L-serine + L-Glutamate <=> N-[(2S)-2-Amino-2-carboxyethyl]-L-glutamate + Orthophosphate (R11705, EC 2.5.1.140). Catalysed by N-(2-amino-2-carboxyethyl)-L-glutamate synthase: sbnA1 (CNE_2c14830).
N-[(2S)-2-Amino-2-carboxyethyl]-L-glutamate => L-2,3-Diaminopropanoate. N-[(2S)-2-Amino-2-carboxyethyl]-L-glutamate + NAD+ + H2O <=> 2-Oxoglutarate + L-2,3-Diaminopropanoate + NADH + H+ (R11655, EC 1.5.1.51). Catalysed by N-[(2S)-2-amino-2-carboxyethyl]-L-glutamate dehydrogenase: ocd (CNE_2c14840).
L-2,3-Diaminopropanoate => 2-[(L-Alanin-3-ylcarbamoyl)methyl]-2-hydroxybutanedioate. ATP + L-2,3-Diaminopropanoate + Citrate <=> AMP + Diphosphate + 2-[(L-Alanin-3-ylcarbamoyl)methyl]-2-hydroxybutanedioate (R12308, EC 6.3.2.54). Catalysed by L-2,3-diaminopropanoate---citrate ligase: CNE_2c14870.
2-[(L-Alanin-3-ylcarbamoyl)methyl]-2-hydroxybutanedioate => 2-[(2-Aminoethylcarbamoyl)methyl]-2-hydroxybutanedioate. 2-[(L-Alanin-3-ylcarbamoyl)methyl]-2-hydroxybutanedioate <=> 2-[(2-Aminoethylcarbamoyl)methyl]-2-hydroxybutanedioate + CO2 (R12309, EC 4.1.1.117). Catalysed by 2-[(L-alanin-3-ylcarbamoyl)methyl]-2-hydroxybutanedioate decarboxylase: lysA (CNE_2c14900).
2-[(2-Aminoethylcarbamoyl)methyl]-2-hydroxybutanedioate => 2-[(L-Alanin-3-ylcarbamoyl)methyl]-3-(2-aminoethylcarbamoyl)-2-hydroxypropanoate. ATP + 2-[(2-Aminoethylcarbamoyl)methyl]-2-hydroxybutanedioate + L-2,3-Diaminopropanoate <=> AMP + Diphosphate + 2-[(L-Alanin-3-ylcarbamoyl)methyl]-3-(2-aminoethylcarbamoyl)-2-hydroxypropanoate (R12311, EC 6.3.2.55). Catalysed by 2-[(L-alanin-3-ylcarbamoyl)methyl]-3-(2-aminoethylcarbamoyl)-2-hydroxypropanoate/diaminobutyryl-citryl-ethanolamine synthase: sbnA2 (CNE_2c14880).
2-[(L-Alanin-3-ylcarbamoyl)methyl]-3-(2-aminoethylcarbamoyl)-2-hydroxypropanoate => Staphyloferrin B. ATP + 2-[(L-Alanin-3-ylcarbamoyl)methyl]-3-(2-aminoethylcarbamoyl)-2-hydroxypropanoate + 2-Oxoglutarate <=> AMP + Diphosphate + Staphyloferrin B (R12312, EC 6.3.2.56). Catalysed by staphyloferrin B/achromobactin synthase: CNE_2c14850.
